One subsystem of EMBL GEMs Herbaspirillum frisingense AA6, a genome-scale metabolic model of Herbaspirillum frisingense AA6: 30 reactions and 21 genes.
The model file names no subsystems; reactions are grouped by the subsystem or pathway that their identifiers have in BiGG, VMH, KEGG or MetaCyc, so a group may be only a fragment of its pathway.

reaction | equation | compartment | EC | gene rule | PMID
Murein D,D-endopeptidase (murein5px4p) (periplasm) | H2O + Two disacharide linked murein units, pentapeptide crosslinked tetrapeptide (A2pm->D-ala) (middle of chain) -> Two linked disacharide pentapeptide and tetrapeptide murein units (uncrosslinked, middle of chain) | periplasm | - | WP_079214283.1 or WP_079218810.1 | -
Murein D,D-endopeptidase (murein4px4px4p) (periplasm) | H2O + Three disacharide linked murein units (tetrapeptide crosslinked tetrapeptide (A2pm->D-ala) & tetrapeptide corsslinked tetrapeptide (A2pm->D-ala)) (middle of chain) -> Three disacharide linked murein units (tetrapeptide crosslinked tetrapeptide (A2pm->D-ala), one uncrosslinked tetrapaptide) (middle of chain) | periplasm | - | WP_079214283.1 or WP_079218810.1 | -
Murein lytic transglycosylase (murein4px4p4p) (periplasm) | Three disacharide linked murein units (tetrapeptide crosslinked tetrapeptide (A2pm->D-ala), one uncrosslinked tetrapaptide) (middle of chain) -> N-Acetyl-D-glucosamine(anhydrous)N-Acetylmuramyl-tetrapeptide + Two disacharide linked murein units, tetrapeptide corsslinked tetrapeptide (A2pm->D-ala) (middle of chain) | periplasm | - | WP_079214982.1 or WP_079217965.1 or WP_079218253.1 or WP_079218778.1 or WP_079219134.1 or WP_079219194.1 | -
N-Acetyl-D-glucosamine(anhydrous)N-Acetylmuramyl-tetrapeptide amidase (periplasm) | N-Acetyl-D-glucosamine(anhydrous)N-Acetylmuramyl-tetrapeptide + H2O -> L-alanine-D-glutamate-meso-2,6-diaminoheptanedioate-D-alanine + N-Acetyl-D-glucosamine(anhydrous)N-Acetylmuramic acid | periplasm | - | WP_079216673.1 | -
GlcNAc-anhMurNAc transport in via proton symport (periplasm) | N-Acetyl-D-glucosamine(anhydrous)N-Acetylmuramic acid [periplasm] + H+ [periplasm] -> N-Acetyl-D-glucosamine(anhydrous)N-Acetylmuramic acid [cytosol] + H+ [cytosol] | several | - | WP_079217293.1 | -
N-Acetyl-D-glucosamine(anhydrous)N-Acetylmuramyl beta -1,4-N-acetylglucosaminidase | N-Acetyl-D-glucosamine(anhydrous)N-Acetylmuramic acid + H2O -> N-Acetyl-D-glucosamine + 1,6-anhydrous-N-Acetylmuramate | cytosol | - | WP_079215333.1 | -
N-acetylglucosamine kinase | N-Acetyl-D-glucosamine + ATP -> N-Acetyl-D-glucosamine 6-phosphate + ADP + H+ | cytosol | 2.7.1.59 | - | -
1,6-anhydrous-N-Acetylmuramate kinase | 1,6-anhydrous-N-Acetylmuramate + ATP + H2O -> N-acetylmuramate 6-phosphate + ADP + H+ | cytosol | - | WP_079219220.1 | -
GlcNAc-anhMurNAc tetrapeptide transport in via proton symport (periplasm) | N-Acetyl-D-glucosamine(anhydrous)N-Acetylmuramyl-tetrapeptide [periplasm] + H+ [periplasm] -> N-Acetyl-D-glucosamine(anhydrous)N-Acetylmuramyl-tetrapeptide [cytosol] + H+ [cytosol] | several | - | WP_079217293.1 | -
N-Acetyl-D-glucosamine(anhydrous)N-Acetylmuramyl-tetrapeptide amidase | N-Acetyl-D-glucosamine(anhydrous)N-Acetylmuramyl-tetrapeptide + H2O -> L-alanine-D-glutamate-meso-2,6-diaminoheptanedioate-D-alanine + N-Acetyl-D-glucosamine(anhydrous)N-Acetylmuramic acid | cytosol | - | WP_079217062.1 | -
Tetrapeptide L,D-carboxypeptidase | L-alanine-D-glutamate-meso-2,6-diaminoheptanedioate-D-alanine + H2O -> L-alanine-D-glutamate-meso-2,6-diaminoheptanedioate + D-Alanine | cytosol | - | WP_079215085.1 | -
UDP-N-acetylmuramate:L-alanyl-gamma-D-glutamyl-meso-diaminopimelate ligase | L-alanine-D-glutamate-meso-2,6-diaminoheptanedioate + ATP + UDP-N-acetylmuramate -> ADP + H+ + Phosphate + UDP-N-acetylmuramoyl-L-alanyl-D-gamma-glutamyl-meso-2,6-diaminopimelate | cytosol | - | WP_079217050.1 | -
UDP-N-acetylmuramate:L-alanyl-gamma-D-glutamyl-meso-diaminopimelate-D-alanine ligase | L-alanine-D-glutamate-meso-2,6-diaminoheptanedioate-D-alanine + ATP + UDP-N-acetylmuramate -> ADP + H+ + Phosphate + UDP-N-acetylmuramoyl-L-alanyl-D-gamma-glutamyl-meso-2,6-diaminopimelate-D-alanine | cytosol | - | WP_079217050.1 | -
UDP-N-acetylmuramoyl-L-alanyl-D-gamma-glutamyl-meso-2,6-diaminopimelate-D-alanine L,D-carboxypeptidase | H2O + UDP-N-acetylmuramoyl-L-alanyl-D-gamma-glutamyl-meso-2,6-diaminopimelate-D-alanine -> D-Alanine + UDP-N-acetylmuramoyl-L-alanyl-D-gamma-glutamyl-meso-2,6-diaminopimelate | cytosol | - | WP_079215085.1 | -
N-Acetyl-D-glucosamine(anhydrous)N-Acetylmuramyl-tetrapeptide L,D-carboxypeptidase | N-Acetyl-D-glucosamine(anhydrous)N-Acetylmuramyl-tetrapeptide + H2O -> D-Alanine + N-Acetyl-D-glucosamine(anhydrous)N-Acetylmuramyl-tripeptide | cytosol | - | WP_079215085.1 | -
N-Acetyl-D-glucosamine(anhydrous)N-Acetylmuramyl-tripeptide amidase | N-Acetyl-D-glucosamine(anhydrous)N-Acetylmuramyl-tripeptide + H2O -> L-alanine-D-glutamate-meso-2,6-diaminoheptanedioate + N-Acetyl-D-glucosamine(anhydrous)N-Acetylmuramic acid | cytosol | - | WP_079217062.1 | -
N-Acetyl-D-glucosamine(anhydrous)N-Acetylmuramyl-tripeptide beta -1,4-N-acetylglucosaminidase | N-Acetyl-D-glucosamine(anhydrous)N-Acetylmuramyl-tripeptide + H2O -> N-Acetyl-D-glucosamine + 1,6-anhydrous-N-Acetylmuramyl-tripeptide | cytosol | - | WP_079215333.1 | -
Anhydrous-N-Acetylmuramyl-tripeptide amidase | 1,6-anhydrous-N-Acetylmuramyl-tripeptide + H2O -> L-alanine-D-glutamate-meso-2,6-diaminoheptanedioate + 1,6-anhydrous-N-Acetylmuramate | cytosol | - | WP_079217062.1 | -
N-Acetyl-D-glucosamine(anhydrous)N-Acetylmuramyl-tetrapeptide beta -1,4-N-acetylglucosaminidase | N-Acetyl-D-glucosamine(anhydrous)N-Acetylmuramyl-tetrapeptide + H2O -> N-Acetyl-D-glucosamine + 1,6-anhydrous-N-Acetylmuramyl-tetrapeptide | cytosol | - | WP_079215333.1 | -
Anhydrous-N-Acetylmuramyl-tetrapeptide amidase | 1,6-anhydrous-N-Acetylmuramyl-tetrapeptide + H2O -> L-alanine-D-glutamate-meso-2,6-diaminoheptanedioate-D-alanine + 1,6-anhydrous-N-Acetylmuramate | cytosol | - | WP_079217062.1 | -
Anhydrous-N-Acetylmuramyl-tetrapeptide L,D-carboxypeptidase | 1,6-anhydrous-N-Acetylmuramyl-tetrapeptide + H2O -> D-Alanine + 1,6-anhydrous-N-Acetylmuramyl-tripeptide | cytosol | - | WP_079215085.1 | -
Murein D,D-endopeptidase (murein4px4p) (periplasm) | H2O + Two disacharide linked murein units, tetrapeptide corsslinked tetrapeptide (A2pm->D-ala) (middle of chain) -> Two linked disacharide tetrapeptide murein units (uncrosslinked, middle of chain) | periplasm | - | WP_079214283.1 or WP_079218810.1 | -
Murein lytic transglycosylase (murein4p4p) (periplasm) | Two linked disacharide tetrapeptide murein units (uncrosslinked, middle of chain) -> 2 N-Acetyl-D-glucosamine(anhydrous)N-Acetylmuramyl-tetrapeptide | periplasm | - | WP_079214982.1 or WP_079217965.1 or WP_079218253.1 or WP_079218778.1 or WP_079219134.1 or WP_079219194.1 | -
Murein L,D-endopeptidase (murein3px3p) (periplasm) | H2O + Two disacharide linked murein units, tripeptide crosslinked tripeptide (A2pm->A2pm) (middle of chain) -> Two linked disacharide tripeptide murein units (uncrosslinked, middle of chain) | periplasm | - | WP_079215385.1 or WP_079216754.1 or WP_079217104.1 or WP_079218077.1 or WP_079218079.1 or WP_079219234.1 | -
Murein lytic transglycosylase (murein3p3p) (periplasm) | Two linked disacharide tripeptide murein units (uncrosslinked, middle of chain) -> 2 N-Acetyl-D-glucosamine(anhydrous)N-Acetylmuramyl-tripeptide | periplasm | - | WP_079214982.1 or WP_079217965.1 or WP_079218253.1 or WP_079218778.1 or WP_079219134.1 or WP_079219194.1 | -
N-Acetyl-D-glucosamine(anhydrous)N-Acetylmuramyl-tripeptide amidase (periplasm) | N-Acetyl-D-glucosamine(anhydrous)N-Acetylmuramyl-tripeptide + H2O -> L-alanine-D-glutamate-meso-2,6-diaminoheptanedioate + N-Acetyl-D-glucosamine(anhydrous)N-Acetylmuramic acid | periplasm | - | WP_079216673.1 | -
Tripeptide (LalaDgluMdap) transport via ABC system (periplasm) | ATP [cytosol] + H2O [cytosol] + L-alanine-D-glutamate-meso-2,6-diaminoheptanedioate [periplasm] -> L-alanine-D-glutamate-meso-2,6-diaminoheptanedioate [cytosol] + ADP [cytosol] + H+ [cytosol] + Phosphate [cytosol] | several | - | - | -
GlcNAc-anhMurNAc tripeptide transport in via proton symport (periplasm) | N-Acetyl-D-glucosamine(anhydrous)N-Acetylmuramyl-tripeptide [periplasm] + H+ [periplasm] -> N-Acetyl-D-glucosamine(anhydrous)N-Acetylmuramyl-tripeptide [cytosol] + H+ [cytosol] | several | - | WP_079217293.1 | -
Murein L,D-endopeptidase (murein5px3p) (periplasm) | H2O + Two disacharide linked murein units, pentapeptide corsslinked tripeptide (A2pm->A2pm) (middle of chain) -> Two linked disacharide pentapeptide and tripeptide murein units (uncrosslinked, middle of chain) | periplasm | - | WP_079215385.1 or WP_079216754.1 or WP_079217104.1 or WP_079218077.1 or WP_079218079.1 or WP_079219234.1 | -
Murein lytic transglycosylase (murein4p3p) (periplasm) | Two linked disacharide tetrapeptide and tripeptide murein units (uncrosslinked, middle of chain) -> N-Acetyl-D-glucosamine(anhydrous)N-Acetylmuramyl-tripeptide + N-Acetyl-D-glucosamine(anhydrous)N-Acetylmuramyl-tetrapeptide | periplasm | - | WP_079214982.1 or WP_079217965.1 or WP_079218253.1 or WP_079218778.1 or WP_079219134.1 or WP_079219194.1 | -

Subsystem: Murein Recycling